S-adenosyl-L-methionine biosynthesis in Bordetella flabilis

Class: Amino-acid biosynthesis. Proteins placed by automatic annotation (unreviewed entries).

Sub-pathway: S-adenosyl-L-methionine from L-methionine
Step 1 of 1: methionine adenosyltransferase (EC 2.5.1.6). Genes: metK (BAU07_24645, A0A193GJW0)
  L-methionine + ATP + H2O = S-adenosyl-L-methionine + phosphate + diphosphate [RHEA:21080]
